Biotin biosynthesis in Boseaceae bacterium BT-24-1

Genome GCA_025846845.1 (Alphaproteobacteria); 5 of 8 orthologous groups present.

- UbiE, Ubiquinone/menaquinone biosynthesis C-methylase UbiE/MenG (COG2226): OIU35_03205 (MCV9935360.1, 218 aa), OIU35_04275 (MCV9935570.1, 157 aa), OIU35_05105 (MCV9935734.1, 234 aa), OIU35_05545 (MCV9935819.1, 337 aa), OIU35_05940 (MCV9935897.1, 205 aa), OIU35_07795 (MCV9936263.1, 256 aa), OIU35_11430 (MCV9936975.1, 209 aa), OIU35_16800 (MCV9938016.1, 253 aa), OIU35_22410 (MCV9939112.1, 270 aa), OIU35_22685 (MCV9939166.1, 245 aa), OIU35_25620 (MCV9939746.1, 260 aa), OIU35_26640 (MCV9939947.1, 243 aa), OIU35_27910 (MCV9940200.1, 277 aa), OIU35_29740 (MCV9940553.1, 295 aa), OIU35_31190 (MCV9940837.1, 211 aa)
- CypX, Cytochrome P450 (COG2124; EC 1.14.14.46): OIU35_29525 (MCV9940511.1, 475 aa)
- BioF, 7-keto-8-aminopelargonate synthetase (COG0156; EC 2.3.1.47): OIU35_11800 (MCV9937048.1, 376 aa), OIU35_17350 (MCV9938125.1, 403 aa)
- BioA, Adenosylmethionine-8-amino-7-oxononanoate aminotransferase (COG0161; EC 2.6.1.62): OIU35_00745 (MCV9934878.1, 463 aa), OIU35_08435 (MCV9936390.1, 446 aa), OIU35_17685 (MCV9938190.1, 134 aa), OIU35_21075 (MCV9938847.1, 463 aa), OIU35_24655 (MCV9939554.1, 446 aa), OIU35_25395 (MCV9939701.1, 445 aa), OIU35_28665 (MCV9940343.1, 460 aa), OIU35_32660 (MCV9941127.1, 464 aa)
- BirA2, Biotin-protein ligase (COG0340; EC 6.3.4.15): OIU35_02830 (MCV9935289.1, 259 aa), OIU35_14175 (MCV9937497.1, 247 aa)
Not found in this genome: BioW (COG1424), BioD (COG0132), BioB (COG0502)
